MapMan bin: RNA biosynthesis > transcriptional regulation > transcription factor (ARID)
Species: Schrenkiella parvula
Database: MapMan bin assignment (PLAZA 5.0)
Identifier: 15.5.25
Parent bin: RNA biosynthesis > transcriptional regulation

Genes assigned to this bin (5):
Sp3g30730, Sp5g31670, Sp4g28100, Sp6g06060, Sp1g18610
